Organism: Pontixanthobacter gangjinensis. Proteins placed by automatic annotation (unreviewed entries).

Sub-pathway: L-glutamate and succinate from L-arginine
Step 2 of 5: N-succinylarginine dihydrolase (EC 3.5.3.23). Genes: astB (GRI36_11805, A0A6I4SP66)
  N(2)-succinyl-L-arginine + 2 H2O + 2 H(+) = N(2)-succinyl-L-ornithine + 2 NH4(+) + CO2 [RHEA:19533]

Pathway: L-arginine degradation via AST pathway (amino-acid degradation) in Pontixanthobacter gangjinensis.
